Organism: Caenispirillum bisanense. Proteins placed by automatic annotation (unreviewed entries).

Sub-pathway: (S)-allantoin from urate
Step 3 of 3: 2-oxo-4-hydroxy-4-carboxy-5-ureidoimidazoline decarboxylase (EC 4.1.1.97); hydroxyisourate hydrolase (EC 3.5.2.17). Genes: SAMN05421508_102503 (A0A286GAL1)
  5-hydroxy-2-oxo-4-ureido-2,5-dihydro-1H-imidazole-5-carboxylate + H(+) = (S)-allantoin + CO2 [RHEA:26301]
  5-hydroxyisourate + H2O = 5-hydroxy-2-oxo-4-ureido-2,5-dihydro-1H-imidazole-5-carboxylate + H(+) [RHEA:23736]

Pathway: urate degradation (purine metabolism) in Caenispirillum bisanense.
